Organism: Rhinoptilus africanus. Proteins placed by automatic annotation (unreviewed entries).

Sub-pathway: hypotaurine from L-cysteine
Step 1 of 2: cysteine dioxygenase (EC 1.13.11.20). Genes: Cdo1 (RHIAFR_R02401, A0A7L1J1T3)
  L-cysteine + O2 = 3-sulfino-L-alanine + H(+) [RHEA:20441]

Pathway: taurine biosynthesis (organosulfur biosynthesis) in Rhinoptilus africanus.
